Benzoate degradation - Sphingomonas lutea
KEGG pathway slut00362
Organism: Sphingomonas lutea (Prokaryotes > Bacteria > Alphaproteobacteria > Sphingomonas)
Derived from the reference map by orthology, which does not show that the pathway is active here.
Only part of this genome's gene assignments is listed here.
Class: Metabolism > Xenobiotics biodegradation and metabolism

## Reactions
3-Oxoadipyl-CoA => Succinyl-CoA + Acetyl-CoA. Succinyl-CoA + Acetyl-CoA <=> CoA + 3-Oxoadipyl-CoA (R00829, EC 2.3.1.16, 2.3.1.174). Catalysed by acetyl-CoA acyltransferase: H9L13_09995; 3-oxoadipyl-CoA thiolase: pcaF (H9L13_02215).
3-Hydroxypimeloyl-CoA => 3-Oxopimeloyl-CoA. 3-Hydroxypimeloyl-CoA + NAD+ <=> 3-Oxopimeloyl-CoA + NADH + H+ (R05305, EC 1.1.1.35). Catalysed by 3-hydroxyacyl-CoA dehydrogenase: H9L13_11420.
3-Oxopimeloyl-CoA => Glutaryl-CoA. 3-Oxopimeloyl-CoA + CoA <=> Glutaryl-CoA + Acetyl-CoA (R05586, EC 2.3.1.16). Catalysed by acetyl-CoA acyltransferase: H9L13_09995.
Glutaryl-CoA => Crotonoyl-CoA. Glutaryl-CoA + Electron-transferring flavoprotein <=> Crotonoyl-CoA + Reduced electron-transferring flavoprotein + CO2 (R02488, EC 1.3.8.6). Catalysed by glutaryl-CoA dehydrogenase: H9L13_08080.
Acetoacetyl-CoA => Acetyl-CoA. 2 Acetyl-CoA <=> CoA + Acetoacetyl-CoA (R00238, EC 2.3.1.16, 2.3.1.9). Catalysed by acetyl-CoA C-acetyltransferase: H9L13_05480; acetyl-CoA acyltransferase: H9L13_09995.
